# adiponectin signaling pathway

Organism: Chlorocebus sabaeus
Source: Rat Genome Database Pathway Ontology annotations
Evidence codes: ISO sequence orthology

Adiponectin signaling, by a hormone secreted by the adipose tissue, impacts on metabolic pathways such as glucose and lipid metabolism, possibly via activation of the AMPK pathway. Its deregulation has been linked to obesity, cardiovascular diseases, diabetes and metabolic syndrome.

Genes annotated directly (3):
- ADIPOR1 (adiponectin receptor 1): ISO PMID:16823476
- ADIPOQ (adiponectin, C1Q and collagen domain containing): ISO PMID:16823476
- ADIPOR2 (adiponectin receptor 2): ISO PMID:16823476; ISO PMID:18755807; ISO PMID:24797033

Identifier: PW:0000563
Parent terms: is a peptide and protein hormone signaling pathway
